GMP biosynthesis via salvage pathway in Candidatus Enterococcus wittei

Class: Purine metabolism. Proteins placed by automatic annotation (unreviewed entries).

Sub-pathway: GMP from guanine
Step 1 of 1: hypoxanthine phosphoribosyltransferase (EC 2.4.2.8). Genes: A5844_002567 (A0A242JVM6)
  GMP + diphosphate = guanine + 5-phospho-alpha-D-ribose 1-diphosphate [RHEA:25424]
  IMP + diphosphate = hypoxanthine + 5-phospho-alpha-D-ribose 1-diphosphate [RHEA:17973]
